A KEGG organism pathway
Organism: Nannospalax galili (Upper Galilee mountains blind mole rat) (Eukaryotes > Animals > Mammals > Rodents)
Projected from a reference pathway through KEGG orthologs, so not all of it need apply to this organism.

Interactions and regulation (reference wiring, genes placed by orthology):
Key: -> activation, -| inhibition, => induced expression, =| repressed expression, --- binding, -+- dissociation, ..> indirect effect, -/- lost interaction, ... state change.
Il2 group (Il2, Il4, Il7, Il9, Il15, Il21, Tslp) -> the complex of Il2ra group (Il2ra, Il2rb, Il2rg, Il4r, Il7r, Il9r, Il15ra, Il21r, Crlf2, 108490034 [IL15RA]) + Jak1/Jak3
the complex of Il2ra group + Jak1/Jak3 -> Stat1 group (Stat1, Stat3, Stat5a, Stat5b, Stat6) (phosphorylation)
Stat1 group ... Stat1 group
Stat1 group => Cish; Socs1 group (Socs1, Socs2, Socs3, Socs4, Socs5, Socs7, Socs6); Bcl2; Bcl2l1; Mcl1; Pim1; Myc; Ccnd1/Ccnd2/Ccnd3; Cdkn1a; Aox1 group (Aox1, 103734495 [AOX], 103734373 [AOX], 103734384 [AOX]); Gfap
Cish -| Stat1 group; Stat5a/Stat5b; Stat1/Stat3/Stat6; Stat3; Stat3/Stat4; Stat3/Stat5a/Stat5b; Stat1/Stat2; Stat1/Stat3
Stat3 ... Stat3
Stat3 => Cish; Socs1 group; Bcl2; Bcl2l1; Mcl1; Pim1; Myc; Ccnd1/Ccnd2/Ccnd3; Cdkn1a; Aox1 group; Gfap
Socs1 group -| Jak1/Jak3; Jak2; the complex of Jak1/Jak2 + Tyk2; the complex of Jak1/Jak3 + Tyk2; the complex of Jak2 + Tyk2; the complex of Jak1 + Tyk2; Jak1/Jak2
Jak1/Jak3 -> Ptpn11; Pik3ca group (Pik3ca, Pik3cd, Pik3cb, Pik3r1, Pik3r2, Pik3r3) (phosphorylation)
Pik3ca group -> Akt3/Akt2/Akt1 (indirect effect)
Akt3/Akt2/Akt1 -> Mtor (indirect effect)
the complex of Jak1/Jak3 + Tyk2 -> Ptpn11; Pik3ca group (phosphorylation)
the complex of Jak1/Jak2 + Tyk2 -> Ptpn11; Pik3ca group (phosphorylation)
Jak2 -> Ptpn11; Pik3ca group (phosphorylation)
the complex of Jak1 + Tyk2 -> Ptpn11; Pik3ca group (phosphorylation)
the complex of Jak2 + Tyk2 -> Ptpn11; Pik3ca group (phosphorylation)
Jak1/Jak2 -> Ptpn11; Pik3ca group (phosphorylation)
Stat1/Stat3/Stat6 ... Stat1/Stat3/Stat6
Stat1/Stat3/Stat6 => Cish; Socs1 group; Bcl2; Bcl2l1; Mcl1; Pim1; Myc; Ccnd1/Ccnd2/Ccnd3; Cdkn1a; Aox1 group; Gfap
Stat5a/Stat5b ... Stat5a/Stat5b
Stat5a/Stat5b => Cish; Socs1 group; Bcl2; Bcl2l1; Mcl1; Pim1; Myc; Ccnd1/Ccnd2/Ccnd3; Cdkn1a; Aox1 group; Gfap
Stat1/Stat2 ... Stat1/Stat2
Stat1/Stat2 => Cish; Socs1 group; Bcl2; Bcl2l1; Mcl1; Pim1; Myc; Ccnd1/Ccnd2/Ccnd3; Cdkn1a; Aox1 group; Gfap
Stat3/Stat5a/Stat5b ... Stat3/Stat5a/Stat5b
Stat3/Stat5a/Stat5b => Cish; Socs1 group; Bcl2; Bcl2l1; Mcl1; Pim1; Myc; Ccnd1/Ccnd2/Ccnd3; Cdkn1a; Aox1 group; Gfap
Stat3/Stat4 ... Stat3/Stat4
Stat3/Stat4 => Cish; Socs1 group; Bcl2; Bcl2l1; Mcl1; Pim1; Myc; Ccnd1/Ccnd2/Ccnd3; Cdkn1a; Aox1 group; Gfap
Stat1/Stat3 ... Stat1/Stat3
Stat1/Stat3 => Cish; Socs1 group; Bcl2; Bcl2l1; Mcl1; Pim1; Myc; Ccnd1/Ccnd2/Ccnd3; Cdkn1a; Aox1 group; Gfap
Stat1/Stat3 ... Stat1/Stat3
Stat1/Stat3 => Cish; Socs1 group; Bcl2; Bcl2l1; Mcl1; Pim1; Myc; Ccnd1/Ccnd2/Ccnd3; Cdkn1a; Aox1 group; Gfap
Ptpn6 -| Jak1/Jak3; Jak2; the complex of Jak1/Jak2 + Tyk2; the complex of Jak1/Jak3 + Tyk2; the complex of Jak2 + Tyk2; the complex of Jak1 + Tyk2; Jak1/Jak2 (dephosphorylation)
Stam2/Stam -> Jak1/Jak3; Jak2; the complex of Jak1/Jak2 + Tyk2; the complex of Jak1/Jak3 + Tyk2; the complex of Jak2 + Tyk2; the complex of Jak1 + Tyk2; Jak1/Jak2
Il5/Csf2 -> the complex of Jak2 + Il3ra group (Il3ra, Il5ra, 103750113 [CSF2RA], 103748646 [CSF2RB], 103748645 [CSF2RB])
the complex of Jak2 + Il3ra group -> Stat5a/Stat5b (phosphorylation)
Il6 group (Il6, Il11, Il13, Osm, Lif, Cntf, Ctf1, 103726417 [CTF2]) -> the complex of Jak1/Jak2 + Il4r group (Il4r, Il6r, Il6st, Il11ra, Il13ra1, Il13ra2, Il27ra, Osmr, Lifr, Cntfr) + Tyk2
the complex of Jak1/Jak2 + Il4r group + Tyk2 -> Stat1/Stat3/Stat6 (phosphorylation)
Il10 group (Il10, Il19, Il22, Il20, Il24) -> the complex of Il10ra group (Il10ra, Il10rb, Il20ra, Il20rb, Il22ra1, Il22ra2) + Jak1/Jak3 + Tyk2
the complex of Il10ra group + Jak1/Jak3 + Tyk2 -> Stat3 (phosphorylation)
Pias1 group (Pias1, Pias2, Pias3, Pias4) -| Stat1 group; Stat5a/Stat5b; Stat1/Stat3/Stat6; Stat3; Stat3/Stat4; Stat3/Stat5a/Stat5b; Stat1/Stat2; Stat1/Stat3
Il12a/Il12b/Il23a -> the complex of Jak2 + Il12rb1/Il12rb2/Il23r + Tyk2
the complex of Jak2 + Il12rb1/Il12rb2/Il23r + Tyk2 -> Stat3/Stat4 (phosphorylation)
Epo group (Epo, Thpo, Csf3, Lep, 103744748 [GH], 103732939 [PRL], 103739989 [PRL], 103739991 [PRL], 103739983 [PRL], 108491197 [PRL], 103739985 [PRL], 103739984 [PRL], 108491199 [PRL], 103739988 [PRL], 108491200 [PRL], 103739987 [PRL], 103751156 [PRL], 108490016 [PRL], 103751328 [PRL], 103728738 [PRL], 103728740 [PRL], 103728741 [PRL], 103728734 [PRL], 103728735 [PRL], 103728739 [PRL]) -> the complex of Jak2 + Epor group (Epor, Ghr, Prlr, Mpl, Csf3r, Lepr)
the complex of Jak2 + Epor group -> Stat3/Stat5a/Stat5b (phosphorylation)
Ifnb1 group (Ifnb1, Ifne, Ifnk, Ifnl1, Ifnl3, Ifnw1, 103736148 [IFNA], 103746654 [IFNA], 103746653 [IFNA], 103731654 [IFNA], 103732546 [IFNA], 103746144 [IFNB], 103750790 [IFNL2_3]) -> the complex of Jak1 + Ifnar2 group (Ifnar2, Ifnlr1, Il10rb, 103736454 [IFNAR1]) + Tyk2
the complex of Jak1 + Ifnar2 group + Tyk2 -> Stat1/Stat2 (phosphorylation)
Ep300/Crebbp -> Stat1 group; Stat5a/Stat5b; Stat1/Stat3/Stat6; Stat3; Stat3/Stat4; Stat3/Stat5a/Stat5b; Stat1/Stat2; Stat1/Stat3
Fhl1 ubiquitinates Stat1 group, Stat5a/Stat5b, Stat1/Stat3/Stat6, Stat3, Stat3/Stat4, Stat3/Stat5a/Stat5b, Stat1/Stat2 and Stat1/Stat3
Ifng -> the complex of Jak1/Jak2 + Ifngr1/Ifngr2
the complex of Jak1/Jak2 + Ifngr1/Ifngr2 -> Stat1/Stat3 (phosphorylation)
Egf/Pdgfa/Pdgfb -> the complex of Jak1/Jak2 + Egfr/Pdgfra/Pdgfrb
the complex of Jak1/Jak2 + Egfr/Pdgfra/Pdgfrb -> Stat1/Stat3 (phosphorylation)
Irf9 --- Stat1/Stat2
the complex of Grb2 + Ptpn11 -> Sos1/Sos2
Sos1/Sos2 -> Hras
Hras -> Raf1

Genes:
Il2 (103746951): interleukin 2 [K05429]
Il4 (103747047): interleukin 4 [K05430]
Il5 (103747045): interleukin 5 [K05428]
Il6 (103740849): interleukin 6 [K05405]
Il7 (103727963): interleukin 7 [K05431]
Il9 (103746598): interleukin 9 [K05432]
Il10 (103725974): interleukin 10 [K05443]
Il11 (103744811): interleukin 11 [K05417]
Il12a (103745345): interleukin 12A [K05406]
Il12b (103724546): interleukin 12B [K05425]
Il13 (103747046): interleukin 13 [K05435]
Il15 (103742384): interleukin 15 [K05433]
Il17d (103726719): interleukin 17D [K05492]
Il19 (103725972): interleukin 19 [K05444]
Il20 (103725971): interleukin 20 [K22667]
Il21 (103746950): interleukin 21 [K05434]
Il22 (103745073): interleukin 22 [K05445]
Il23a (103746524): interleukin 23 subunit alpha [K05426]
Il24 (103725970): interleukin 24 [K22668]
103736148: interferon alpha-12-like [K05414]
103746654: interferon alpha-1-like [K05414]
103746653: interferon alpha-12-like [K05414]
103731654: interferon alpha-13-like [K05414]
103732546: interferon alpha-13-like [K05414]
Ifnb1 (103743951): interferon beta 1 [K05415]
103746144: interferon beta-like [K05415]
Ifng (103745085): interferon gamma [K04687]
Ifne (103730661): interferon epsilon [K05442]
Ifnk (103730705): interferon kappa [K05441]
Ifnl1 (103750791): interferon lambda-1 [K05447]
Ifnl3 (103750789): interferon lambda-2-like [K22669]
103750790: interferon lambda-2-like [K22669]
Ifnw1 (103734248): interferon omega-1-like [K05440]
Osm (103740483): oncostatin M [K05418]
Lif (103740454): leukemia inhibitory factor [K05419]
Tslp (103752298): thymic stromal lymphopoietin [K05436]
Ctf1 (103726340): cardiotrophin-1 [K05422]
103726417: cardiotrophin-2 [K24382]
Csf2 (103747042): colony stimulating factor 2 [K05427]
Cntf (103733344): ciliary neurotrophic factor [K05420]
Csf3 (103731111): colony stimulating factor 3 [K05423]
Epo (103733506): erythropoietin [K05437]
103744748: somatotropin [K05438]
Lep (103744567): leptin [K05424]
Thpo (103732660): thrombopoietin [K06854]
103732939: prolactin-3B1-like [K05439]
103739989: prolactin-8A9-like [K05439]
103739991: prolactin-like [K05439]
103739983: prolactin-like [K05439]
108491197: prolactin-like [K05439]
103739985: prolactin-7B1-like [K05439]
103739984: prolactin-7C1-like [K05439]
108491199: prolactin-3B1-like [K05439]
103739988: prolactin-7B1-like [K05439]
108491200: prolactin-3D4-like [K05439]
103739987: prolactin-7C1-like [K05439]
103751156: prolactin-3B1-like [K05439]
108490016: prolactin-3B1-like [K05439]
103751328: prolactin [K05439]
103728738: prolactin-like [K05439]
103728740: prolactin-5A1-like [K05439]
103728741: prolactin-5A1-like [K05439]
103728734: prolactin-2A1-like [K05439]
103728735: prolactin-like [K05439]
103728739: prolactin-2A1-like [K05439]
Egf (103742642): epidermal growth factor [K04357]
Pdgfa (103748699): platelet derived growth factor subunit A [K04359]
Pdgfb (103748570): platelet derived growth factor subunit B [K17386]
Il2ra (103727306): interleukin 2 receptor subunit alpha [K05068]
Il2rb (103748643): interleukin 2 receptor subunit beta [K05069]
Il2rg (103751955): interleukin 2 receptor subunit gamma [K05070]
Il3ra (103750125): interleukin 3 receptor subunit alpha [K04737]
Il4r (103741011): interleukin 4 receptor [K05071]
Il5ra (103751211): interleukin 5 receptor subunit alpha [K05067]
Il6r (103751364): interleukin 6 receptor [K05055]
Il7r (103741311): interleukin 7 receptor [K05072]
Il9r (103748240): interleukin-9 receptor [K05073]
Il10ra (103748335): interleukin 10 receptor subunit alpha [K05134]
Il10rb (103736456): interleukin 10 receptor subunit beta [K05135]
Il11ra (103741561): interleukin 11 receptor subunit alpha [K05056]
Il12rb1 (103726945): interleukin 12 receptor subunit beta 1 [K05063]
Il12rb2 (103743352): interleukin 12 receptor subunit beta 2 [K05064]
Il13ra1 (103743079): interleukin 13 receptor subunit alpha 1 [K05076]
Il13ra2 (103740877): interleukin 13 receptor subunit alpha 2 [K05077]
Il15ra (103727307): interleukin 15 receptor subunit alpha [K05074]
108490034: interleukin 15 receptor alpha [K05074]
Il20ra (103724898): interleukin 20 receptor subunit alpha [K05136]
Il20rb (103740975): interleukin 20 receptor subunit beta [K05137]
Il21r (103741072): interleukin 21 receptor [K05075]
Il22ra1 (103746427): interleukin 22 receptor subunit alpha 1 [K05138]
Il22ra2 (103724897): interleukin 22 receptor subunit alpha 2 [K05139]
Il23r (103743351): interleukin 23 receptor [K05065]
Il27ra (103751909): interleukin 27 receptor subunit alpha [K19598]
Il6st (103739911): interleukin 6 signal transducer [K05060]
103736454: interferon receptor 1 [K05130]
Ifnar2 (103736458): interferon alpha and beta receptor subunit 2 [K05131]
Ifngr1 (103724895): interferon gamma receptor 1 [K05132]
Ifngr2 (103736453): interferon gamma receptor 2 [K05133]
Ifnlr1 (103746428): interferon lambda receptor 1 [K05140]
Osmr (103741367): oncostatin M receptor [K05057]
Lifr (103741330): leukemia inhibitory factor receptor alpha [K05058]
Crlf2 (103750124): cytokine receptor-like factor 2 [K05078]
Cntfr (103741568): ciliary neurotrophic factor receptor [K05059]
103750113: granulocyte-macrophage colony-stimulating factor receptor alpha [K05066]
103748646: cytokine receptor common subunit beta [K04738]
103748645: cytokine receptor common subunit beta [K04738]
Csf3r (103733325): colony stimulating factor 3 receptor [K05061]
Epor (103734578): erythropoietin receptor [K05079]
Ghr (103741346): growth hormone receptor [K05080]
Lepr (103732502): leptin receptor [K05062]
Mpl (103743852): MPL proto-oncogene, thrombopoietin receptor [K05082]
Prlr (103735901): prolactin receptor [K05081]
Egfr (103748852): epidermal growth factor receptor [K04361; EC 2.7.10.1]
Pdgfra (103734393): platelet derived growth factor receptor alpha [K04363; EC 2.7.10.1]
Pdgfrb (103747076): platelet derived growth factor receptor beta [K05089; EC 2.7.10.1]
Jak1 (103732475): Janus kinase 1 [K11217; EC 2.7.10.2]
Jak2 (103740979): Janus kinase 2 [K04447; EC 2.7.10.2]
Jak3 (103726892): Janus kinase 3 [K11218; EC 2.7.10.2]
Tyk2 (103747562): tyrosine kinase 2 [K11219; EC 2.7.10.2]
Stat1 (103736156): signal transducer and activator of transcription 1 [K11220]
Stat2 (103746519): signal transducer and activator of transcription 2 [K11221]
Stat3 (103735896): signal transducer and activator of transcription 3 [K04692]
Stat4 (103736155): signal transducer and activator of transcription 4 [K11222]
Stat5a (103735895): signal transducer and activator of transcription 5A [K11223]
Stat5b (103735893): signal transducer and activator of transcription 5B [K11224]
Stat6 (103742927): signal transducer and activator of transcription 6 [K11225]
Cish (103750144): cytokine inducible SH2 containing protein [K04701]
Socs1 (103731577): suppressor of cytokine signaling 1 [K04694]
Socs2 (103726290): suppressor of cytokine signaling 2 [K04695]
Socs3 (103747288): suppressor of cytokine signaling 3 [K04696]
Socs4 (103739222): suppressor of cytokine signaling 4 [K04697]
Socs5 (103725749): suppressor of cytokine signaling 5 [K04698]
Socs7 (103743791): suppressor of cytokine signaling 7 [K04699]
Socs6 (103727130): suppressor of cytokine signaling 6 [K04699]
Bcl2 (103740099): BCL2, apoptosis regulator [K02161]
Mcl1 (103729108): BCL2 family apoptosis regulator [K02539]
Bcl2l1 (103731080): BCL2 like 1 [K04570]
Pim1 (103739645): Pim-1 proto-oncogene, serine/threonine kinase [K04702; EC 2.7.11.1]
Myc (103743920): v-myc avian myelocytomatosis viral oncogene homolog [K04377]
Ccnd1 (103751498): cyclin D1 [K04503]
Ccnd2 (103727547): cyclin D2 [K10151]
Ccnd3 (103725891): cyclin D3 [K10152]
Cdkn1a (103739652): cyclin dependent kinase inhibitor 1A [K06625]
103734495: aldehyde oxidase 2 [K00157; EC 1.2.3.1]
103734373: aldehyde oxidase 4 [K00157; EC 1.2.3.1]
103734384: aldehyde oxidase 3-like [K00157; EC 1.2.3.1]
Aox1 (103734392): aldehyde oxidase 1 [K00157; EC 1.2.3.1]
Gfap (103738305): glial fibrillary acidic protein [K05640]
Stam2 (103738121): signal transducing adaptor molecule 2 [K04705]
Stam (103726508): signal transducing adaptor molecule [K04705]
Ptpn6 (103727492): protein tyrosine phosphatase, non-receptor type 6 [K05697; EC 3.1.3.48]
Irf9 (103739430): interferon regulatory factor 9 [K04693]
Ep300 (103743486): E1A binding protein p300 [K04498; EC 2.3.1.48]
Crebbp (103744441): CREB binding protein [K04498; EC 2.3.1.48]
Pias1 (103736908): protein inhibitor of activated STAT 1 [K04706; EC 2.3.2.-]
Pias2 (103727841): protein inhibitor of activated STAT 2 [K16063; EC 2.3.2.-]
Pias3 (103729508): protein inhibitor of activated STAT 3 [K16064; EC 2.3.2.-]
Pias4 (103737273): protein inhibitor of activated STAT 4 [K16065; EC 2.3.2.27]
Fhl1 (103740143): four and a half LIM domains 1 [K14365]
Ptpn11 (103745559): protein tyrosine phosphatase, non-receptor type 11 [K07293; EC 3.1.3.48]
Grb2 (103732729): growth factor receptor bound protein 2 [K04364]
Sos1 (103743944): SOS Ras/Rac guanine nucleotide exchange factor 1 [K03099]
Sos2 (103731514): SOS Ras/Rho guanine nucleotide exchange factor 2 [K03099]
Hras (103751075): HRas proto-oncogene, GTPase [K02833]
Raf1 (103751450): Raf-1 proto-oncogene, serine/threonine kinase [K04366; EC 2.7.11.1]
Pik3ca (103738596): phosphatidylinositol-4,5-bisphosphate 3-kinase catalytic subunit alpha [K00922; EC 2.7.1.153]
Pik3cd (103733121): phosphatidylinositol-4,5-bisphosphate 3-kinase catalytic subunit delta [K00922; EC 2.7.1.153]
Pik3cb (103742946): phosphatidylinositol-4,5-bisphosphate 3-kinase catalytic subunit beta [K00922; EC 2.7.1.153]
Pik3r1 (103738715): phosphoinositide-3-kinase regulatory subunit 1 [K02649]
Pik3r2 (103726879): phosphoinositide-3-kinase regulatory subunit 2 [K02649]
Pik3r3 (103730305): phosphoinositide-3-kinase regulatory subunit 3 [K02649]
Akt3 (103746884): AKT serine/threonine kinase 3 [K04456; EC 2.7.11.1]
Akt2 (103750757): AKT serine/threonine kinase 2 [K04456; EC 2.7.11.1]
Akt1 (103752536): AKT serine/threonine kinase 1 [K04456; EC 2.7.11.1]
Mtor (103732897): mechanistic target of rapamycin [K07203; EC 2.7.11.1]

Name of this pathway: JAK-STAT signaling pathway - Nannospalax galili (Upper Galilee mountains blind mole rat)
KEGG pathway ngi04630
Class: Environmental Information Processing > Signal transduction

The Janus kinase/signal transducers and activators of transcription (JAK/STAT) pathway is one of a handful of pleiotropic cascades used to transduce a multitude of signals for development and homeostasis in animals, from humans to flies. In mammals, the JAK/STAT pathway is the principal signaling mechanism for a wide array of cytokines and growth factors. Following the binding of cytokines to their cognate receptor, STATs are activated by members of the JAK family of tyrosine kinases. Once activated, they dimerize and translocate to the nucleus and modulate the expression of target genes. In addition to the activation of STATs, JAKs mediate the recruitment of other molecules such as the MAP kinases, PI3 kinase etc. These molecules process downstream signals via the Ras-Raf-MAP kinase and PI3 kinase pathways which results in the activation of additional transcription factors.

Related pathways:
MAPK signaling pathway; Cytokine-cytokine receptor interaction; Cell cycle; Ubiquitin mediated proteolysis; PI3K-Akt signaling pathway; Apoptosis
